S-adenosyl-L-methionine biosynthesis in Natronolimnohabitans innermongolicus JCM 12255

Class: Amino-acid biosynthesis. Proteins placed by automatic annotation (unreviewed entries).

Sub-pathway: S-adenosyl-L-methionine from L-methionine
Step 1 of 1: methionine adenosyltransferase (EC 2.5.1.6). Genes: mat (C493_01644, L9XM71)
  L-methionine + ATP + H2O = S-adenosyl-L-methionine + phosphate + diphosphate [RHEA:21080]
